Glycine, serine and threonine metabolism - Corynebacterium macginleyi
KEGG pathway cmf00260
Organism: Corynebacterium macginleyi (Prokaryotes > Bacteria > Actinomycetota > Corynebacterium)
Projected from a reference pathway through KEGG orthologs, so not all of it need apply to this organism.
Class: Metabolism > Amino acid metabolism

Serine is derived from 3-phospho-D-glycerate, an intermediate of glycolysis, and glycine is derived from serine. Threonine is an essential amino acid, which animals cannot synthesize. In bacteria and plants, threonine is derived from aspartate.

Threonine biosynthesis, aspartate => homoserine => threonine (module M00018, complete in this genome)
(1) L-Aspartate => 4-Phospho-L-aspartate. ATP + L-Aspartate <=> ADP + 4-Phospho-L-aspartate (R00480, EC 2.7.2.4). Catalysed by aspartate kinase: GWO64_001025.
(2) 4-Phospho-L-aspartate => L-Aspartate 4-semialdehyde. L-Aspartate 4-semialdehyde + Orthophosphate + NADP+ <=> 4-Phospho-L-aspartate + NADPH + H+ (R02291, EC 1.2.1.11). Catalysed by aspartate-semialdehyde dehydrogenase: GWO64_001030.
(3) L-Aspartate 4-semialdehyde <=> L-Homoserine. L-Homoserine + NAD+ <=> L-Aspartate 4-semialdehyde + NADH + H+ (R01773, EC 1.1.1.3). Catalysed by homoserine dehydrogenase: GWO64_007340. Alternatively: L-Homoserine + NADP+ <=> L-Aspartate 4-semialdehyde + NADPH + H+ (R01775, EC 1.1.1.3). Catalysed by homoserine dehydrogenase: GWO64_007340.
(4) L-Homoserine => O-Phospho-L-homoserine. ATP + L-Homoserine <=> ADP + O-Phospho-L-homoserine (R01771, EC 2.7.1.39). Catalysed by homoserine kinase: GWO64_007335.
(5) O-Phospho-L-homoserine => L-Threonine. O-Phospho-L-homoserine + H2O <=> L-Threonine + Orthophosphate (R01466, EC 4.2.3.1). Catalysed by threonine synthase: GWO64_003985.

Serine biosynthesis, glycerate-3P => serine (module M00020, complete in this genome)
(1) 3-Phospho-D-glycerate <=> 3-Phosphonooxypyruvate. 3-Phospho-D-glycerate + NAD+ <=> 3-Phosphonooxypyruvate + NADH + H+ (R01513, EC 1.1.1.95). Catalysed by D-3-phosphoglycerate dehydrogenase / 2-oxoglutarate reductase: GWO64_006955.
(2) 3-Phosphonooxypyruvate <=> O-Phospho-L-serine. O-Phospho-L-serine + 2-Oxoglutarate <=> 3-Phosphonooxypyruvate + L-Glutamate (R04173, EC 2.6.1.52). Catalysed by phosphoserine aminotransferase: serC (GWO64_008605).
(3) O-Phospho-L-serine => L-Serine. O-Phospho-L-serine + H2O <=> L-Serine + Orthophosphate (R00582, EC 3.1.3.3). Catalysed by phosphoserine phosphatase: serB (GWO64_002750).

Betaine biosynthesis, choline => betaine (module M00555, complete in this genome)
(1) Choline => Betaine aldehyde. Choline + Acceptor <=> Betaine aldehyde + Reduced acceptor (R01025, EC 1.1.99.1). Catalysed by choline dehydrogenase: betA (GWO64_000490).
(2) Betaine aldehyde => Betaine. Betaine aldehyde + NAD+ + H2O <=> Betaine + NADH + 2 H+ (R02565, EC 1.2.1.8). Catalysed by betaine-aldehyde dehydrogenase: GWO64_000480. Alternatively: Betaine aldehyde + NADP+ + H2O <=> Betaine + NADPH + 2 H+ (R02566, EC 1.2.1.8). Catalysed by betaine-aldehyde dehydrogenase: GWO64_000480.

Glycine cleavage system (module M00621, complete in this genome)
(1) Glycine + Lipoylprotein <=> [Protein]-S8-aminomethyldihydrolipoyllysine + CO2 (R03425, EC 1.4.4.2). Catalysed by glycine cleavage system P protein (glycine dehydrogenase): gcvP (GWO64_004045).
(2) [Protein]-S8-aminomethyldihydrolipoyllysine + Tetrahydrofolate <=> Dihydrolipoylprotein + 5,10-Methylenetetrahydrofolate + Ammonia (R04125, EC 2.1.2.10). Catalysed by glycine cleavage system T protein (aminomethyltransferase): gcvT (GWO64_004040).
(3) Dihydrolipoylprotein => Lipoylprotein. Dihydrolipoylprotein + NAD+ <=> Lipoylprotein + NADH + H+ (R03815, EC 1.8.1.4). Catalysed by dihydrolipoyl dehydrogenase: lpdA (GWO64_001280).
(4) From the substrate of step 2: Glycine + Tetrahydrofolate => Ammonia + 5,10-Methylenetetrahydrofolate. Glycine + Tetrahydrofolate + NAD+ <=> 5,10-Methylenetetrahydrofolate + Ammonia + CO2 + NADH + H+ (R01221, EC 1.4.1.27). Catalysed by glycine cleavage system P protein (glycine dehydrogenase): gcvP; dihydrolipoyl dehydrogenase: lpdA; glycine cleavage system T protein (aminomethyltransferase): gcvT; glycine cleavage system H protein: gcvH (GWO64_004035).

Further reactions
  Glycine <=> L-Serine. 5,10-Methylenetetrahydrofolate + Glycine + H2O <=> Tetrahydrofolate + L-Serine (R00945, EC 2.1.2.1). Catalysed by glycine hydroxymethyltransferase: GWO64_007910.
  L-Serine => Pyruvate. L-Serine <=> Pyruvate + Ammonia (R00220, EC 4.3.1.17, 4.3.1.19). Catalysed by L-serine dehydratase: GWO64_005225, GWO64_005560; threonine dehydratase: ilvA (GWO64_004430).
  L-2,4-Diaminobutanoate => 1,3-Diaminopropane. L-2,4-Diaminobutanoate <=> 1,3-Diaminopropane + CO2 (R07650, EC 4.1.1.86). Catalysed by L-2,4-diaminobutyrate decarboxylase: GWO64_002260.
  L-Threonine => 2-Oxobutanoate. L-Threonine <=> 2-Oxobutanoate + Ammonia (R00996, EC 4.3.1.19). Catalysed by threonine dehydratase: ilvA.
  L-Serine => L-Tryptophan. L-Serine + Indoleglycerol phosphate <=> L-Tryptophan + D-Glyceraldehyde 3-phosphate + H2O (R02722, EC 4.2.1.20). Catalysed by tryptophan synthase alpha chain: trpA (GWO64_011785); tryptophan synthase beta chain: trpB (GWO64_011780).
  D-Glycerate => 2-Phospho-D-glycerate. D-Glycerate + ATP <=> 2-Phospho-D-glycerate + ADP (R08572, EC 2.7.1.165). Catalysed by glycerate 2-kinase: GWO64_004560.
  2-Phospho-D-glycerate <=> 3-Phospho-D-glycerate (R01518, EC 5.4.2.11). Catalysed by 2,3-bisphosphoglycerate-dependent phosphoglycerate mutase: GWO64_001455.

Modules complete in this genome
  Serine biosynthesis, glycerate-3P => serine (M00020)
  Threonine biosynthesis, aspartate => homoserine => threonine (M00018)
  Betaine biosynthesis, choline => betaine (M00555)
  Glycine cleavage system (M00621)
